Egfr
Organism: Rattus norvegicus (translated from human by orthology)
Identifier: Q9QX70

Regulation collected from pathway and interaction resources:
- Phosphorylation at Thr679 by Prkca [BEL-Large-Corpus, HPRD, KEA, PhosphoSite, REACH, SIGNOR, Sparser, phosphoELM; PMID 15302935, 1860884, 2984676, 2987962, 3379075, 6090944, 7805884, 85012702, 10816576, 15212693, 18759932, 20888375, 22797061]; Prkcd [HPRD, KEA, PhosphoSite, REACH, SIGNOR, phosphoELM; PMID 2984676, 2987962, 15302935, 1860884, 3379075, 6090944, 85012702, 34155348]; Prkd1 [REACH, dbPTM; PMID 26465157, 10523301]; Prkce [HPRD, PhosphoSite, REACH, Sparser, phosphoELM; PMID 23830194, 27016036]; Prkcb [HPRD, KEA, PhosphoSite, phosphoELM; PMID 17570479, 7805884]; A0A8I5ZXM5 [REACH, SIGNOR, Sparser; PMID 23520446]; Pkn1 [HPRD, PhosphoSite, SIGNOR, phosphoELM; PMID 21749319]; Prkcg [HPRD, PhosphoSite, phosphoELM]
- Phosphorylation at Thr694 by Mapk3 [HPRD, KEA, PhosphoSite, SIGNOR, phosphoELM; PMID 15302935, 15901825, 1651323, 17081983, 17192257, 17570479, 1939237, 2115882, 2543683, 3138233, 91332050, 1651322]; Prkd1 [REACH, dbPTM; PMID 26465157, 10523301, 15302935, 16083266, 17081983, 17192257, 18220336, 18669648, 18691976, 19369195, 19413330, 3138233]; Mapk1 [HPRD, KEA, PhosphoSite, SIGNOR, phosphoELM; PMID 15302935, 15901825, 1651323, 17081983, 17192257, 1939237, 2115882, 2543683, 3138233, 91332050, 1651322]; A6JJR8 [HPRD, PhosphoSite, phosphoELM]; Prkg2 [PhosphoSite]
- Phosphorylation at Tyr870 by Src [BEL-Large-Corpus, HPRD, KEA, NCI-PID, PhosphoSite, REACH, RLIMS-P, SIGNOR, Sparser, phosphoELM; PMID 10075741, 11983694, 15618223, 16729043, 17570479, 11311660, 12648464, 12878163, 12915106, 14630916, 14750954, 15282306, 16167350, 16505146, 17043637, 17561374, 17653080, 17897439, 17971399, 18295415, 18460189, 18698032, 18957516, 19151764, 19254952, 19258037, 19305428, 19560222, 19840943, 20190765, 20461251, 20802523, 20935677, 20959142, 21822308, 21896743, 22148072, 22426783, 22430206, 22819701, 22927910, 22957061, 23066441, 23119029, 23119185, 23213056, 23349873, 23642861, 23702846, 23873690, 23942551, 24335899, 25077442, 25301722, 25303742, 25356505, 25366117, 25505586, 25573954, 25644759, 25748412, 25841779, 25955608, 25958313, 26041671, 26325669, 26551075, 26571308, 26648121, 26771606, 26849234, 27216189, 27495374, 27564112, 27716204, 28107185, 28178691, 28943431, 29036202, 29124875, 29285309, 29321659, 29641465, 29867020, 29885323, 29921831, 29933569, 30120256, 30926678, 31381610, 31428570, 31830556, 31920979, 31981897, 32545574, 32923966, 33374806, 34193161, 34407787, 34991250, 7488034, 9069259, 9990038]; Egfr [HPRD, PhosphoSite, REACH, RLIMS-P, SIGNOR, phosphoELM; PMID 10653583, 11250708, 14568001, 16122376, 19305428, 19518076, 19935697, 20651333, 20831657, 23066441, 23349873, 23702846, 24677053, 24843831, 25301722, 25303742, 26325669, 26771606, 30279968, 31588230]
- Phosphorylation at Tyr1017 by Egfr [BEL-Large-Corpus, HPRD, KEA, Li2012, PhosphoSite, RLIMS-P, SIGNOR, phosphoELM; PMID 15302935, 15618223, 16799092, 7680558, 8845374, 10413509, 10653583, 12586341, 15212693, 16122376, 16402038, 16414009, 1688559, 18253097, 18460189, 19240716, 26442853, 27900366, 8408058]; A0A8I6GI01 [KEA, NCI-PID, SIGNOR; PMID 15618223, 10411909, 12582165, 14560030, 9642214]; Src [HPRD, KEA, NCI-PID, PhosphoSite, Reactome, SIGNOR, phosphoELM; PMID 15618223, 11160627, 8845374]; Abl1 [HPRD, KEA, Li2012, PhosphoSite, phosphoELM; PMID 15618223]; Ptpn1 [SIGNOR; PMID 8621392]; Dusp3 [SIGNOR; PMID 21262974]; Ptpra [KEA; PMID 15618223]
- Phosphorylation at Tyr1068 by Egfr [BEL-Large-Corpus, HPRD, KEA, Li2012, PhosphoSite, RLIMS-P, SIGNOR, phosphoELM; PMID 10635327, 16799092, 17016520, 17389395, 18669648, 18691976, 9363897, 15302935, 17081983, 15864276, 20831657, 22438585, 23051738, 26583948, 27716204, 28198003]; Jak2 [HPRD, KEA, PhosphoSite, SIGNOR, phosphoELM; PMID 10635327, 16799092, 17016520, 17389395, 18669648, 18691976, 9363897, 15302935, 17081983]; Erbb2 [HPRD, KEA, PhosphoSite, REACH, phosphoELM; PMID 10635327, 16799092, 17016520, 17389395, 18669648, 18691976, 9363897, 16843263, 18687633]; A0A8I6GK94 [SIGNOR; PMID 19836242]; Ptprg [SIGNOR; PMID 25624455]
- Phosphorylation at Tyr1091 by Egfr [BEL-Large-Corpus, HPRD, KEA, Li2012, PhosphoSite, REACH, RLIMS-P, SIGNOR, phosphoELM; PMID 11983694, 16799092, 17016520, 8845374, 15302935, 17081983, 10653583, 12700278, 12972402, 15163624, 15212693, 15737014, 15841081, 15864276, 15951569, 16122376, 16402038, 19129184, 19804359, 2022652, 20639532, 20942962, 21731744, 22111840, 22247545, 23027125, 23051738, 23066441, 23349873, 23613900, 23688423, 23825523, 23838182, 23866081, 23912460, 24036214, 24223799, 24244711, 24496106, 25303742, 25421240, 25716690, 25790232, 25893308, 26375053, 26609808, 26799187, 27598772, 27830833, 28407693, 28787001, 7993895, 8225779]; Src [HPRD, KEA, NCI-PID, PhosphoSite, REACH, Reactome, phosphoELM; PMID 11983694, 16799092, 17016520, 8845374, 15302935, 16729043, 17081983, 11160627, 25303742]; A0A8I6GK94 [SIGNOR; PMID 19836242]; Abl1 [HPRD, Li2012, PhosphoSite, phosphoELM]
- Phosphorylation at Tyr1109 by Egfr [BEL-Large-Corpus, HPRD, KEA, Li2012, PhosphoSite, REACH, RLIMS-P, SIGNOR, Sparser, phosphoELM; PMID 16729043, 16799092, 17016520, 18707149, 8845374, 15302935, 10653583, 14760089, 15864276, 16122376, 17409862, 19151764, 19935697, 25303742, 2543678, 26274523, 26921391, 7518560]; Src [NCI-PID, PhosphoSite, RLIMS-P, Reactome, SIGNOR, Sparser; PMID 11160627, 27713116, 8845374]
- Phosphorylation at Tyr1124 by Src [BEL-Large-Corpus, HPRD, KEA, Li2012, PhosphoSite, REACH, RLIMS-P, SIGNOR, Sparser, phosphoELM; PMID 10075741, 11983694, 16729043, 8845374, 15212693, 19275932, 22430206, 23873690, 25958313, 26849234, 29885323]; Lyn [REACH, SIGNOR, Sparser; PMID 22430206]
- Phosphorylation at Tyr1171 by Egfr [HPRD, KEA, Li2012, PhosphoSite, RLIMS-P, SIGNOR, phosphoELM; PMID 16729043, 16799092, 17016520, 17389395, 19651622, 8845374, 15302935, 15901825, 17081983, 10653583, 12454019, 16122376, 2022651, 23626467, 23702846, 24758412, 8408058, 9544989]; Src [NCI-PID, Reactome, SIGNOR, Sparser; PMID 11160627, 26079101, 8845374]; Abl1 [SIGNOR; PMID 16943190]; Ptprg [SIGNOR; PMID 25624455]
- Phosphorylation at Tyr1196 by Egfr [HPRD, KEA, Li2012, PhosphoSite, REACH, RLIMS-P, SIGNOR, phosphoELM; PMID 16729043, 16799092, 17016520, 17389395, 17426253, 18691976, 20068231, 8845374, 15302935, 15901825, 17081983, 10473558, 10653583, 11907028, 12527890, 15647109, 16122376, 16788692, 17226785, 18460189, 19168569, 19997103, 2022651, 21258366, 22290080, 23066441, 23166750, 23527233, 23604425, 23942551, 25232008, 26370283, 26549523, 27930693, 28137309, 28290473, 7864629]; Abl1 [BEL-Large-Corpus, HPRD, KEA, Li2012, PhosphoSite, REACH, RLIMS-P, SIGNOR, Sparser, phosphoELM; PMID 15901825, 16943190, 28338646]; A0A8I6GK94 [REACH, SIGNOR; PMID 19836242, 32201537]; Axl [REACH, SIGNOR; PMID 25873175]; Erbb2 [SIGNOR, Sparser; PMID 23027125]; Ptpn6 [SIGNOR; PMID 9733788]